Organism: Stygiolobus caldivivus. Proteins placed by automatic annotation (unreviewed entries).

Sub-pathway: UDP-alpha-D-glucuronate from UDP-alpha-D-glucose
Step 1 of 1: UDP-glucose 6-dehydrogenase (EC 1.1.1.22). Genes: KN1_03640 (A0A8D5U4U4)
  UDP-alpha-D-glucose + 2 NAD(+) + H2O = UDP-alpha-D-glucuronate + 2 NADH + 3 H(+) [RHEA:23596]

Pathway: UDP-alpha-D-glucuronate biosynthesis (nucleotide-sugar biosynthesis) in Stygiolobus caldivivus.
